Molybdopterin biosynthesis in Prosthecochloris aestuarii DSM 271

Class: Cofactor biosynthesis. Proteins placed by automatic annotation (unreviewed entries).

Member: molybdopterin molybdotransferase (EC 2.10.1.1). Genes: Paes_2124 (B4S5T1)
  adenylyl-molybdopterin + molybdate = Mo-molybdopterin + AMP + H(+) [RHEA:35047]
Member: GTP 3',8-cyclase (EC 4.1.99.22). Genes: Paes_2126 (B4S5T3)
  GTP + AH2 + S-adenosyl-L-methionine = (8S)-3',8-cyclo-7,8-dihydroguanosine 5'-triphosphate + 5'-deoxyadenosine + L-methionine + A + H(+) [RHEA:49576]
Member: cyclic pyranopterin monophosphate synthase (EC 4.6.1.17). Genes: moaC (Paes_2125, B4S5T2)
  (8S)-3',8-cyclo-7,8-dihydroguanosine 5'-triphosphate = cyclic pyranopterin phosphate + diphosphate [RHEA:49580]
Other members. Genes: Paes_2123 (B4S5T0)
